Protoheme biosynthesis in Liquorilactobacillus cacaonum DSM 21116

Class: Porphyrin-containing compound metabolism. Proteins placed by automatic annotation (unreviewed entries).

Member: coproporphyrin ferrochelatase (EC 4.99.1.9). Genes: cpfC (FC80_GL000294, A0A0R2CLN8)
  Fe-coproporphyrin III + 2 H(+) = coproporphyrin III + Fe(2+) [RHEA:49572]
